Organism: Micromonas commoda
Source: MapMan bin assignment (PLAZA 5.0)

Subfamily ABCA transporter (3):
MCO09G102, MCO14G501, MCO16G651

Subfamily ABCG transporter (6):
MCO04G326, MCO11G666, MCO12G131, MCO12G438, MCO13G634, MCO15G012

MapMan bin: Solute transport > primary active transport > ABC superfamily > ABC2 family
Identifier: 24.1.3.2
Parent bin: Solute transport > primary active transport > ABC superfamily
Child terms with annotated genes: Solute transport > primary active transport > ABC superfamily > ABC2 family > subfamily ABCA transporter (3); Solute transport > primary active transport > ABC superfamily > ABC2 family > subfamily ABCG transporter (6)
